# Quorum sensing - Peptostreptococcaceae bacterium oral taxon 929
KEGG pathway pbq02024
Organism: Peptostreptococcaceae bacterium oral taxon 929 (Prokaryotes > Bacteria > Clostridia > unclassified Peptostreptococcaceae)
Derived from the reference map by orthology, which does not show that the pathway is active here.
Only part of this genome's gene assignments is listed here.
Class: Cellular Processes > Cellular community - prokaryotes

Quorum sensing (QS) is a regulatory system that allows bacteria to share information about cell density and adjust gene expression accordingly. All QS bacteria produce and release chemical signal molecules called autoinducers (AIs) that increase in concentration as a function of cell density. The most commonly studied AIs belong to one of the following three categories: acylated homoserine lactones, also referred to as AI-1, used by Gram-negative bacteria; peptide signals, used by Gram-positive bacteria; and AI-2, used by both Gram-negative and Gram-positive bacteria. QS can be divided into at least 4 steps: production of AIs by the bacterial cell; release of AIs, either actively or passively, into the surrounding environment; recognition of AIs by specific receptors; and leading to changes in gene regulation once they exceed a threshold concentration. The processes controlled by QS include virulence, competence, conjugation, antibiotic production, motility, sporulation, and biofilm formation.

## Genes
- C3V37_00080: hypothetical protein [K02035]
- C3V37_06105: peptide ABC transporter [K02035]
- C3V37_05470: preprotein translocase subunit SecA [K03070; EC 7.4.2.8]
- secE (C3V37_06855): preprotein translocase subunit SecE [K03073]
- secG (C3V37_07650): preprotein translocase subunit SecG [K03075]
- C3V37_01865: signal recognition particle protein [K03106; EC 3.6.5.4]
- yajC (C3V37_01495): preprotein translocase subunit YajC [K03210]
- C3V37_05195: protein translocase component YidC [K03217]
- C3V37_05770: hypothetical protein [K20276]
